A KEGG organism pathway
Organism: Seohaeicola sp. tig00000074 (Prokaryotes > Bacteria > Alphaproteobacteria > Seohaeicola)
Projected from a reference pathway through KEGG orthologs, so not all of it need apply to this organism.
Only part of this genome's gene assignments is listed here.

Reactions:
  1-Deoxy-D-xylulose 5-phosphate + Iminoglycine + Thiocarboxy-[sulfur-carrier protein] => 2-[(2R,5Z)-2-Carboxy-4-methylthiazol-5(2H)-ylidene]ethyl phosphate. 1-Deoxy-D-xylulose 5-phosphate + Iminoglycine + Thiocarboxy-[sulfur-carrier protein] <=> 2-[(2R,5Z)-2-Carboxy-4-methylthiazol-5(2H)-ylidene]ethyl phosphate + Sulfur-carrier protein + 2 H2O (R10247, EC 2.8.1.10). Catalysed by thiazole synthase: ACMUJL_19500.
  4-Amino-2-methyl-5-(phosphooxymethyl)pyrimidine => 4-Amino-5-hydroxymethyl-2-methylpyrimidine diphosphate. ATP + 4-Amino-2-methyl-5-(phosphooxymethyl)pyrimidine <=> ADP + 4-Amino-5-hydroxymethyl-2-methylpyrimidine diphosphate (R04509, EC 2.7.4.7). Catalysed by hydroxymethylpyrimidine/phosphomethylpyrimidine kinase: thiD (ACMUJL_19515).
  Thiamin monophosphate => Thiamine. Thiamin monophosphate + H2O <=> Thiamine + Orthophosphate (R02135, EC 3.1.3.100). Catalysed by ribosome biogenesis GTPase / thiamine phosphate phosphatase: rsgA (ACMUJL_09220).
  Thiamine => Thiamin diphosphate. ATP + Thiamine <=> AMP + Thiamin diphosphate (R00619, EC 2.7.6.2). Catalysed by thiamine pyrophosphokinase: ACMUJL_03950.
  4-Amino-5-hydroxymethyl-2-methylpyrimidine => 4-Amino-2-methyl-5-(phosphooxymethyl)pyrimidine. ATP + 4-Amino-5-hydroxymethyl-2-methylpyrimidine <=> ADP + 4-Amino-2-methyl-5-(phosphooxymethyl)pyrimidine (R03471, EC 2.7.1.49). Catalysed by hydroxymethylpyrimidine/phosphomethylpyrimidine kinase: thiD.
  Thiamin diphosphate => Thiamin monophosphate. Thiamin diphosphate + H2O <=> Thiamin monophosphate + Orthophosphate (R00615, EC 3.6.1.-). Catalysed by ribosome biogenesis GTPase / thiamine phosphate phosphatase: rsgA.
  Thiamin diphosphate => Thiamin triphosphate. Thiamin diphosphate + ADP <=> Thiamin triphosphate + AMP (R11319, EC 2.7.4.3). Catalysed by adenylate kinase: ACMUJL_04515.
  D-Glyceraldehyde 3-phosphate + Pyruvate => 1-Deoxy-D-xylulose 5-phosphate. Pyruvate + D-Glyceraldehyde 3-phosphate <=> 1-Deoxy-D-xylulose 5-phosphate + CO2 (R05636, EC 2.2.1.7). Catalysed by 1-deoxy-D-xylulose-5-phosphate synthase: dxs (ACMUJL_11585).

The pathway described above: Thiamine metabolism - Seohaeicola sp. tig00000074
KEGG pathway seoh00730
Class: Metabolism > Metabolism of cofactors and vitamins
